# Leucine Biosynthesis (SMP0395106)

Organism: Pseudomonas alcaliphila 34
Category: Metabolite Pathway / Metabolic
Propagated by homology from SMP0000831

## Description
Leucine biosynthesis involves a five-step conversion process starting with the valine precursor 2-keto-isovalerate interacting with acetyl-CoA and water through a 2-isopropylmalate synthase resulting in Coenzyme A, hydrogen Ion and 2-isopropylmalic acid. The latter compound reacts with isopropylmalate isomerase which dehydrates the compound resulting in a Isopropylmaleate. This compound reacts with water through a isopropylmalate isomerase resulting in 3-isopropylmalate. This compound interacts with a NAD-driven D-malate / 3-isopropylmalate dehydrogenase results in 2-isopropyl-3-oxosuccinate. This compound interacts spontaneously with hydrogen resulting in the release of carbon dioxide and ketoleucine. Ketoleucine interacts in a reversible reaction with L-glutamic acid through a branched-chain amino-acid aminotransferase resulting in Oxoglutaric acid and L-leucine. L-leucine can then be exported outside the cytoplasm through a transporter: L-amino acid efflux transporter. In the final step, ketoleucine can be catalyzed to form L-leucine by branched-chain amino-acid aminotransferase (IlvE) and tyrosine aminotransferase (TryB). L-Glutamic acid can also be transformed into oxoglutaric acid by these two enzymes. Tyrosine aminotransferase can be suppressed by lecuine, and inhibited by 2-keto-isovarlerate and its end product, tyrosine. 2-ketoisocaproate can not be introduced if 2-keto-isovarlerate inhibit TyrB and IlvE is absent.

## Compounds and other labels in the diagram
2-Isopropyl-3-oxosuccinate; 2-Isopropylmalic acid; 3-Isopropylmalate; 3-Methyl-2-oxovaleric acid; Acetyl-CoA; Carbon dioxide; Coenzyme A; Hydrogen Ion; Isopropylmaleate; Ketoleucine; L-Glutamic acid; L-Leucine; NAD; NADH; Oxoglutaric acid; Water

## Reactions among these elements
1. 2-Isopropyl-3-oxosuccinate + Hydrogen Ion => Carbon dioxide + Ketoleucine